KBase model GCF_001023575.1: Arginine and proline metabolism
Organism: Actinobacteria bacterium IMCC26256
14 reactions and 15 genes.
The model file names no subsystems; reactions are grouped by the subsystem or pathway that their identifiers have in BiGG, VMH, KEGG or MetaCyc, so a group may be only a fragment of its pathway.

- 2-Oxoglutarate + N-Acetylornithine ⇌ L-Glutamate + 2-Acetamido-5-oxopentanoate in the cytosol. N2-Acetyl-L-ornithine:2-oxoglutarate aminotransferase (EC 2.6.1.11), encoded by IMCC26256_RS05260.
- ATP + L-Glutamate ⇌ ADP + L-Glutamyl 5-phosphate in the cytosol. ATP:L-glutamate 5-phosphotransferase (EC 2.7.2.11), encoded by IMCC26256_RS07435.
- NADPH + H+ + L-Glutamyl 5-phosphate → NADP + Phosphate + L-Glutamate5-semialdehyde in the cytosol. L-glutamate-5-semialdehyde:NADP+ 5-oxidoreductase (phosphorylating) (EC 1.2.1.41), encoded by IMCC26256_RS07430.
- L-Glutamate5-semialdehyde → H2O + H+ + 1-Pyrroline-5-carboxylate in the cytosol. L-glutamate 5-semialdehyde dehydratase (spontaneous), no gene assigned.
- NADP + L-Proline ⇌ NADPH + 2 H+ + 1-Pyrroline-5-carboxylate in the cytosol. L-Proline:NADP+ 5-oxidoreductase (EC 1.5.1.2), encoded by IMCC26256_RS11025.
- NAD + L-Proline ⇌ NADH + 2 H+ + 1-Pyrroline-5-carboxylate in the cytosol. L-Proline:NAD+ 5-oxidoreductase (EC 1.5.1.2), encoded by IMCC26256_RS11025.
- Acetyl-CoA + L-Glutamate → CoA + H+ + N-Acetyl-L-glutamate in the cytosol. Acetyl-CoA:L-glutamate N-acetyltransferase (EC 2.3.1.1), encoded by IMCC26256_RS05250.
- L-Glutamate + N-Acetylornithine ⇌ Ornithine + N-Acetyl-L-glutamate in the cytosol. N2-Acetyl-L-ornithine:L-glutamate N-acetyltransferase (EC 2.3.1.35), encoded by IMCC26256_RS05250.
- Ornithine + Carbamoylphosphate → Phosphate + H+ + Citrulline in the cytosol. Carbamoyl-phosphate:L-ornithine carbamoyltransferase (EC 2.1.3.3), encoded by IMCC26256_RS05265.
- Ornithine + H+ → CO2 + Putrescine in the cytosol. L-ornithine carboxy-lyase (putrescine-forming) (EC 4.1.1.17), no gene assigned.
- ATP + N-Acetyl-L-glutamate ⇌ ADP + n-acetylglutamyl-phosphate in the cytosol. ATP:N-acetyl-L-glutamate 5-phosphotransferase (EC 2.7.2.8), encoded by IMCC26256_RS05255.
- NADPH + H+ + n-acetylglutamyl-phosphate → NADP + Phosphate + 2-Acetamido-5-oxopentanoate in the cytosol. N-acetyl-L-glutamate-5-semialdehyde:NADP+ 5-oxidoreductase (phosphrylating) (EC 1.2.1.38), encoded by IMCC26256_RS05245.
- H2O + NADP + 4-Aminobutanal → NADPH + 2 H+ + GABA in the cytosol. 4-Aminobutyraldehyde:NAD+ oxidoreductase (EC 1.2.1.3), encoded by IMCC26256_RS03195 and IMCC26256_RS08620 and IMCC26256_RS06630 and IMCC26256_RS06865 and IMCC26256_RS00115 and IMCC26256_RS04410.
- H2O + NAD + 4-Aminobutanal → NADH + 2 H+ + GABA in the cytosol. 4-aminobutanal:NAD+ 1-oxidoreductase (EC 1.2.1.-, 1.2.1.19, 1.2.1.3), encoded by (IMCC26256_RS03195 and IMCC26256_RS08620 and IMCC26256_RS06630 and IMCC26256_RS06865 and IMCC26256_RS00115 and IMCC26256_RS04410) or IMCC26256_RS11140.